One subsystem of Gut microbiome atlas model msp_1146, a genome-scale metabolic model of unclassified Clostridiales 1 (metagenomic species pangenome msp_1146): 9 reactions.
The model file names no subsystems; reactions are grouped by the subsystem or pathway that their identifiers have in BiGG, VMH, KEGG or MetaCyc, so a group may be only a fragment of its pathway.

1. butyraldehyde:NAD+ oxidoreductase (CoA-acetylating), EC 1.2.1.10, 1.2.1.57
   NAD + CoA + Butanal => NADH + H+ + Butyryl-CoA  (cytosol)

2. Butanoyl-CoA:orthophosphate butanoyltransferase, EC 2.3.1.19
   Phosphate + H+ + Butyryl-CoA <=> CoA + Butanoylphosphate  (cytosol)

3. 4-Hydroxybutanoate:NAD+ oxidoreductase, EC 1.1.1.61
   NADH + H+ + 4-Oxobutanoate => NAD + 4-Hydroxybutanoate  (cytosol)

4. acetyl-CoA: 4-hydroxybutanoate CoA transferase, EC 2.8.3.-
   Acetyl-CoA + 4-Hydroxybutanoate <=> Acetate + 4-Hydroxybutyryl-CoA  (cytosol)

5. 4-hydroxybutyryl-CoA dehydratase, EC 4.2.1.120
   4-Hydroxybutyryl-CoA <=> H2O + 3-Butenoyl-CoA  (cytosol)

6. Vinylacetyl-CoA delta3-delta2-isomerase, EC 5.3.3.3
   3-Butenoyl-CoA <=> Crotonyl-CoA  (cytosol)

7. (S,S)-Butane-2,3-diol:NAD+ oxidoreductase, EC 1.1.1.76
   NADH + H+ + ACTN => NAD + (S,S)-2,3-Butanediol  (cytosol)

8. rxn02527, EC 1.1.1.-
   NADH + H+ + Butanal => NAD + n-Butanol  (cytosol)

9. rxn02528, EC 1.1.1.-
   NADPH + H+ + Butanal <=> NADP + n-Butanol  (cytosol)

Subsystem: Butanoate metabolism